Organism: Leptonema illini DSM 21528. Proteins placed by automatic annotation (unreviewed entries).

Sub-pathway: L-homoserine from L-aspartate
Step 1 of 3: aspartate kinase (EC 2.7.2.4). Genes: Lepil_2589 (H2CL18)
  L-aspartate + ATP = 4-phospho-L-aspartate + ADP [RHEA:23776]
Step 2 of 3: aspartate-semialdehyde dehydrogenase (EC 1.2.1.11). Genes: asd (Lepil_2697, H2CBJ3)
  L-aspartate 4-semialdehyde + phosphate + NADP(+) = 4-phospho-L-aspartate + NADPH + H(+) [RHEA:24284]
Step 3 of 3: homoserine dehydrogenase (EC 1.1.1.3). Genes: Lepil_2141 (H2CFX0)
  L-homoserine + NADP(+) = L-aspartate 4-semialdehyde + NADPH + H(+) [RHEA:15761]

Sub-pathway: L-methionine from L-homocysteine (MetH route)
Step 1 of 1: methionine synthase (EC 2.1.1.13). Genes: Lepil_4200 (H2CLR7)
  (6S)-5-methyl-5,6,7,8-tetrahydrofolate + L-homocysteine = (6S)-5,6,7,8-tetrahydrofolate + L-methionine [RHEA:11172]

Sub-pathway: O-acetyl-L-homoserine from L-homoserine
Step 1 of 1: homoserine O-acetyltransferase (EC 2.3.1.31). Genes: metXA (Lepil_1894, H2CE25)
  L-homoserine + acetyl-CoA = O-acetyl-L-homoserine + CoA [RHEA:13701]

Pathway: L-methionine biosynthesis via de novo pathway (amino-acid biosynthesis) in Leptonema illini DSM 21528.
